Pathway: Carbon fixation in photosynthetic organisms - Zophobihabitans entericus
KEGG pathway orb00710
Organism: Zophobihabitans entericus (Prokaryotes > Bacteria > other Gammaproteobacteria > Zophobihabitans)
Derived from the reference map by orthology, which does not show that the pathway is active here.
Class: Metabolism > Energy metabolism

Reductive pentose phosphate cycle (Calvin cycle) (module M00165, partly present)
(1) CO2 + D-Ribulose 1,5-bisphosphate => 3-Phospho-D-glycerate. Reaction R00024. No gene is listed for this step.
(2) 3-Phospho-D-glycerate => 3-Phospho-D-glyceroyl phosphate. ATP + 3-Phospho-D-glycerate <=> ADP + 3-Phospho-D-glyceroyl phosphate (R01512, EC 2.7.2.3). Catalysed by phosphoglycerate kinase: pgk (IPMB12_03005).
(3) 3-Phospho-D-glyceroyl phosphate => D-Glyceraldehyde 3-phosphate. D-Glyceraldehyde 3-phosphate + Orthophosphate + NAD+ <=> 3-Phospho-D-glyceroyl phosphate + NADH + H+ (R01061, EC 1.2.1.12). Catalysed by glyceraldehyde 3-phosphate dehydrogenase (phosphorylating): gap (IPMB12_05545).
(4) D-Glyceraldehyde 3-phosphate <=> Glycerone phosphate (R01015, EC 5.3.1.1). Catalysed by triosephosphate isomerase (TIM): tpiA (IPMB12_05920).
(5) D-Glyceraldehyde 3-phosphate + Glycerone phosphate => D-Fructose 1,6-bisphosphate. D-Fructose 1,6-bisphosphate <=> Glycerone phosphate + D-Glyceraldehyde 3-phosphate (R01068, EC 4.1.2.13). Catalysed by fructose-bisphosphate aldolase, class II: fbaA (IPMB12_03010).
(6) D-Fructose 1,6-bisphosphate => D-Fructose 6-phosphate. D-Fructose 1,6-bisphosphate + H2O <=> D-Fructose 6-phosphate + Orthophosphate (R00762, EC 3.1.3.11). Catalysed by fructose-1,6-bisphosphatase I: fbp (IPMB12_09670).
(7) D-Fructose 6-phosphate + D-Glyceraldehyde 3-phosphate <=> D-Erythrose 4-phosphate + D-Xylulose 5-phosphate (R01067, EC 2.2.1.1). Catalysed by transketolase: tkt (IPMB12_04750), IPMB12_06500, IPMB12_06505.
(8) D-Erythrose 4-phosphate + Glycerone phosphate => Sedoheptulose 1,7-bisphosphate. Sedoheptulose 1,7-bisphosphate <=> Glycerone phosphate + D-Erythrose 4-phosphate (R01829, EC 4.1.2.13). Catalysed by fructose-bisphosphate aldolase, class II: fbaA.
(9) From the product of step 7: D-Erythrose 4-phosphate + D-Fructose 6-phosphate => Sedoheptulose 7-phosphate + D-Glyceraldehyde 3-phosphate. Sedoheptulose 7-phosphate + D-Glyceraldehyde 3-phosphate <=> D-Erythrose 4-phosphate + D-Fructose 6-phosphate (R08575, EC 2.2.1.2). Catalysed by transaldolase: tal (IPMB12_04745), tal (IPMB12_07390).
(10) From the product of step 8: Sedoheptulose 1,7-bisphosphate => Sedoheptulose 7-phosphate. Reaction R01845. No gene is listed for this step.
(11) Sedoheptulose 7-phosphate + D-Glyceraldehyde 3-phosphate <=> D-Ribose 5-phosphate + D-Xylulose 5-phosphate (R01641, EC 2.2.1.1). Catalysed by transketolase: tkt, IPMB12_06500, IPMB12_06505.
(12) D-Ribose 5-phosphate <=> D-Ribulose 5-phosphate (R01056, EC 5.3.1.6). Catalysed by ribose 5-phosphate isomerase A: rpiA (IPMB12_01640); ribose 5-phosphate isomerase B: rpiB (IPMB12_07395).
(13) From the product of step 11: D-Xylulose 5-phosphate => D-Ribulose 5-phosphate. D-Ribulose 5-phosphate <=> D-Xylulose 5-phosphate (R01529, EC 5.1.3.1). Catalysed by ribulose-phosphate 3-epimerase: IPMB12_02110, rpe (IPMB12_02245).
(14) D-Ribulose 5-phosphate => D-Ribulose 1,5-bisphosphate. Reaction R01523. No gene is listed for this step.

Further reactions
- Phosphoenolpyruvate => Oxaloacetate. Orthophosphate + Oxaloacetate <=> H2O + Phosphoenolpyruvate + CO2 (R00345, EC 4.1.1.31). Catalysed by phosphoenolpyruvate carboxylase: ppc (IPMB12_00965).
